Protein homeostasis > ubiquitin-proteasome system > 26S proteasome > 19S regulatory particle > ATPase components > regulatory component RPT2
Salvia bowleyana, MapMan bin assignment (PLAZA 5.0)

Identifier: 19.2.5.2.1.2
Parent bin: Protein homeostasis > ubiquitin-proteasome system > 26S proteasome > 19S regulatory particle > ATPase components

Genes assigned to this bin (2):
- SalBow6G4408
- SalBow4G3250
